Pathway: RNA degradation - Microbacterium rhizosphaerae
KEGG pathway mrg03018
Organism: Microbacterium rhizosphaerae (Prokaryotes > Bacteria > Actinomycetota > Microbacterium)
Genes are placed on KEGG's reference pathway by orthology. The organism may not use every step.
Class: Genetic Information Processing > Folding, sorting and degradation

The correct processing, quality control and turnover of cellular RNA molecules are critical to many aspects in the expression of genetic information. In eukaryotes, two major pathways of mRNA decay exist and both pathways are initiated by poly(A) shortening of the mRNA. In the 5' to 3' pathway, this is followed by decapping which then permits the 5' to 3' exonucleolytic degradation of transcripts. In the 3' to 5' pathway, the exosome, a large multisubunit complex, plays a key role. The exosome exists in archaeal cells, too. In bacteria, endoribonuclease E, a key enzyme involved in RNA decay and processing, organizes a protein complex called degradosome. RNase E or R interacts with the phosphate-dependent exoribonuclease polynucleotide phosphorylase, DEAD-box helicases, and additional factors in the RNA-degrading complex.

Genes
- SM116_08365: Rne/Rng family ribonuclease [K08300; EC 3.1.26.12]
- eno (SM116_12345): phosphopyruvate hydratase [K01689; EC 4.2.1.11]
- SM116_16530: enolase C-terminal domain-like protein [K01689; EC 4.2.1.11]
- SM116_13410: polyribonucleotide nucleotidyltransferase [K00962; EC 2.7.7.8]
- SM116_06085: DEAD/DEAH box helicase [K05592; EC 5.6.2.7]
- recQ (SM116_00695): DNA helicase RecQ [K03654; EC 5.6.2.4]
- SM116_10380: DEAD/DEAH box helicase [K03654; EC 5.6.2.4]
- rho (SM116_06720): transcription termination factor Rho [K03628]
- SM116_06955: ribonuclease J [K12574; EC 3.1.-.-]
- dnaK (SM116_02270): molecular chaperone DnaK [K04043]
- groL (SM116_13765): chaperonin GroEL [K04077; EC 5.6.1.7]
- SM116_13940: RNA degradosome polyphosphate kinase [K00937; EC 2.7.4.1]
- ppk2 (SM116_04770): polyphosphate kinase 2 [K22468; EC 2.7.4.34]
- ppk2 (SM116_11780): polyphosphate kinase 2 [K22468; EC 2.7.4.34]
- ppk2 (SM116_15185): polyphosphate kinase 2 [K22468; EC 2.7.4.34]
- SM116_01435: CCA tRNA nucleotidyltransferase [K00974; EC 2.7.7.72, 3.1.3.-, 3.1.4.-]
